One subsystem of AGORA2 Corynebacterium accolens ATCC 49725, a genome-scale metabolic model of Corynebacterium accolens ATCC 49725, version 2.01: 11 reactions and 9 genes.

1. 3,4-Dihydroxy-2-butanone-4-phosphate synthase, EC 4.1.99.12
   D-ribulose 5-phosphate(2-) => 3,4-dihydroxy-2-butanone 4-phosphate + Formate + proton  (cytosol)
   Genes: HMPREF0276_RS06720 and HMPREF0276_RS06720

2. riboflavin synthase, EC 2.5.1.9
   4-(1-D-Ribitylamino)-5-aminouracil + 3,4-dihydroxy-2-butanone 4-phosphate => 6,7-Dimethyl-8-(1-D-ribityl)lumazine + 2 Water + hydrogenphosphate  (cytosol)
   Genes: HMPREF0276_RS06725

3. riboflavin synthase, EC 2.5.1.9
   2 6,7-Dimethyl-8-(1-D-ribityl)lumazine => 4-(1-D-Ribitylamino)-5-aminouracil + Riboflavin  (cytosol)
   Genes: HMPREF0276_RS06715

4. Riboflavin Kinase, EC 2.7.1.26
   ATP + Riboflavin => ADP + FMN + proton  (cytosol)
   Genes: HMPREF0276_RS05935 and HMPREF0276_RS05935

5. FMN Adenylyltransferase, EC 2.7.7.2
   ATP + FMN + proton => Flavin adenine dinucleotide oxidized + Diphosphate  (cytosol)
   Genes: HMPREF0276_RS05935 and HMPREF0276_RS05935

6. FMN reductase, EC 1.5.1.29
   FMN + proton + Nicotinamide adenine dinucleotide - reduced => Reduced FMN + Nicotinamide adenine dinucleotide  (cytosol)
   Genes: HMPREF0276_RS06520

7. GTP cyclohydrolase II, EC 3.5.4.25
   GTP + 3 Water => 2,5-Diamino-6-hydroxy-4-(5-phosphoribosylamino)-pyrimidine + Formate + 2 proton + Diphosphate  (cytosol)
   Genes: HMPREF0276_RS06720

8. diaminohydroxyphosphoribosylaminopyrimidine deaminase, EC 3.5.4.26
   2,5-Diamino-6-hydroxy-4-(5-phosphoribosylamino)-pyrimidine + Water + proton => 5-Amino-6-(5-phosphoribosylamino)uracil + Ammonium  (cytosol)
   Genes: HMPREF0276_RS06710 and HMPREF0276_RS06710

9. 5-amino-6-(5-phosphoribosylamino)uracil reductase, EC 1.1.1.193
   5-Amino-6-(5-phosphoribosylamino)uracil + proton + Nicotinamide adenine dinucleotide phosphate - reduced => 5-Amino-6-(5-phosphoribitylamino)uracil + Nicotinamide adenine dinucleotide phosphate  (cytosol)
   Genes: HMPREF0276_RS06710

10. GTP diphosphokinase, EC 2.7.6.5
   ATP + GTP => AMP + Guanosine 3-diphosphate 5-triphosphate + proton  (cytosol)
   Genes: HMPREF0276_RS06465

11. 5-Nucleotidase (dTMP), EC 3.1.3.35, 3.1.3.5, 3.1.3.89
   Water + NMN => hydrogenphosphate + N-Ribosylnicotinamide  (cytosol)
   Genes: HMPREF0276_RS06470 or HMPREF0276_RS08200

Genes: HMPREF0276_RS06710, HMPREF0276_RS06720, HMPREF0276_RS05935, HMPREF0276_RS06520, HMPREF0276_RS06465, HMPREF0276_RS06470, HMPREF0276_RS08200, HMPREF0276_RS06725, HMPREF0276_RS06715

Subsystem: Vitamin B2 metabolism